Gluconeogenesis in Pseudodonghicola xiamenensis

Class: Carbohydrate biosynthesis. Proteins placed by automatic annotation (unreviewed entries).

Member: glucose-6-phosphate isomerase (EC 5.3.1.9). Genes: pgi (GCM10010961_27970, A0A8J3MDX7)
  alpha-D-glucose 6-phosphate = beta-D-fructose 6-phosphate [RHEA:11816]
Member: triose-phosphate isomerase (EC 5.3.1.1). Genes: cbbJ (GCM10010961_15020, A0A8J3H4U4)
  D-glyceraldehyde 3-phosphate = dihydroxyacetone phosphate [RHEA:18585]
Member: phosphoenolpyruvate carboxykinase (ATP) (EC 4.1.1.49). Genes: pckA (GCM10010961_37440, A0A8J3MF27)
  oxaloacetate + ATP = phosphoenolpyruvate + ADP + CO2 [RHEA:18617]
Member: pyruvate carboxylase (EC 6.4.1.1). Genes: pycA (GCM10010961_22500, A0A8J3H8H3)
  hydrogencarbonate + pyruvate + ATP = oxaloacetate + ADP + phosphate + H(+) [RHEA:20844]
